Tryptophan metabolism - Pseudomonas siliginis
KEGG pathway psii00380
Organism: Pseudomonas siliginis (Prokaryotes > Bacteria > other Gammaproteobacteria > Pseudomonas)
Genes are placed on KEGG's reference pathway by orthology. The organism may not use every step.
Only part of this genome's gene assignments is listed here.
Class: Metabolism > Amino acid metabolism

[Reactions]
* 3-Hydroxyanthranilate => Cinnavalininate. 2 3-Hydroxyanthranilate + 4 Oxygen <=> Cinnavalininate + 2 Superoxide + 2 Hydrogen peroxide + 2 H+ (R02670, EC 1.11.1.21, 1.11.1.6). Catalysed by catalase: NF676_17180, katB (NF676_23380), NF676_24160; catalase-peroxidase: katG (NF676_11015).
* (Indol-3-yl)acetamide => Indole-3-acetate. (Indol-3-yl)acetamide + H2O <=> Indole-3-acetate + Ammonia (R03096, EC 3.5.1.4). Catalysed by amidase: NF676_14350.
* 3-Hydroxykynurenamine => 4,8-Dihydroxyquinoline. 3-Hydroxykynurenamine + Oxygen <=> 4,8-Dihydroxyquinoline + Ammonia + Hydrogen peroxide (R04907, EC 1.4.3.4). Catalysed by monoamine oxidase: NF676_25325.
* 2-Oxoadipate => Glutaryl-CoA. 2-Oxoadipate + CoA + NAD+ <=> Glutaryl-CoA + CO2 + NADH + H+ (R01933, EC 1.2.1.-). Catalysed by dihydrolipoyl dehydrogenase: lpdA (NF676_08440), lpdA (NF676_16450), lpdA (NF676_27345); 2-oxoglutarate dehydrogenase E2 component (dihydrolipoamide succinyltransferase): odhB (NF676_08435).
* Crotonoyl-CoA => (S)-3-Hydroxybutanoyl-CoA. (S)-3-Hydroxybutanoyl-CoA <=> Crotonoyl-CoA + H2O (R03026, EC 4.2.1.17). Catalysed by 3-hydroxyacyl-CoA dehydrogenase / enoyl-CoA hydratase / 3-hydroxybutyryl-CoA epimerase: NF676_09360; 3-hydroxyacyl-CoA dehydrogenase / enoyl-CoA hydratase / 3-hydroxybutyryl-CoA epimerase / enoyl-CoA isomerase: fadB (NF676_18475).
* (S)-3-Hydroxybutanoyl-CoA => Acetoacetyl-CoA. (S)-3-Hydroxybutanoyl-CoA + NAD+ <=> Acetoacetyl-CoA + NADH + H+ (R01975, EC 1.1.1.35). Catalysed by 3-hydroxyacyl-CoA dehydrogenase / enoyl-CoA hydratase / 3-hydroxybutyryl-CoA epimerase: NF676_09360; 3-hydroxyacyl-CoA dehydrogenase / enoyl-CoA hydratase / 3-hydroxybutyryl-CoA epimerase / enoyl-CoA isomerase: fadB.
* Acetoacetyl-CoA => Acetyl-CoA. 2 Acetyl-CoA <=> CoA + Acetoacetyl-CoA (R00238, EC 2.3.1.9). Catalysed by acetyl-CoA C-acetyltransferase: NF676_13930.
* 5-Hydroxykynurenamine => 4,6-Dihydroxyquinoline. 5-Hydroxykynurenamine + H2O + Oxygen <=> 4,6-Dihydroxyquinoline + Ammonia + Hydrogen peroxide + H2O (R04908, EC 1.4.3.4). Catalysed by monoamine oxidase: NF676_25325.
* Serotonin => 5-Hydroxyindoleacetaldehyde. Serotonin + H2O + Oxygen <=> 5-Hydroxyindoleacetaldehyde + Ammonia + Hydrogen peroxide (R02908, EC 1.4.3.4). Catalysed by monoamine oxidase: NF676_25325.
* Tryptamine => Indole-3-acetaldehyde. Tryptamine + H2O + Oxygen <=> Indole-3-acetaldehyde + Ammonia + Hydrogen peroxide (R02173, EC 1.4.3.4). Catalysed by monoamine oxidase: NF676_25325.
